DNA replication in Pseudozyma hubeiensis SY62

Class: Genetic information processing. Proteins placed by automatic annotation (unreviewed entries).

Member: ribonucleoside-diphosphate reductase (EC 1.17.4.1). Genes: PHSY_005696 (R9PA25)
  a 2'-deoxyribonucleoside 5'-diphosphate + [thioredoxin]-disulfide + H2O = a ribonucleoside 5'-diphosphate + [thioredoxin]-dithiol [RHEA:23252]
